Pathway: beta-Alanine metabolism - Dehalobacter restrictus
KEGG pathway drs00410
Organism: Dehalobacter restrictus (Prokaryotes > Bacteria > Clostridia > Dehalobacter)
The steps and any description are KEGG's general ones. This genome's genes are matched to them by orthology.
Class: Metabolism > Metabolism of other amino acids

## Reactions
- beta-Alanine => Pantothenate. ATP + (R)-Pantoate + beta-Alanine <=> AMP + Diphosphate + Pantothenate (R02473, EC 6.3.2.1). Catalysed by pantoate--beta-alanine ligase: DEHRE_01085.
- L-Aspartate => beta-Alanine. L-Aspartate <=> beta-Alanine + CO2 (R00489, EC 4.1.1.11). Catalysed by aspartate 1-decarboxylase: DEHRE_01090.
- 3-Aminopropanal => beta-Alanine. 3-Aminopropanal + NAD+ + H2O <=> beta-Alanine + NADH + H+ (R00904, EC 1.2.1.3). Catalysed by aldehyde dehydrogenase (NAD+): DEHRE_03895.
- 4-Aminobutyraldehyde => 4-Aminobutanoate. 4-Aminobutyraldehyde + NAD+ + H2O <=> 4-Aminobutanoate + NADH + H+ (R02549, EC 1.2.1.3). Catalysed by aldehyde dehydrogenase (NAD+): DEHRE_03895.
